K4CHT6
Organism: Solanum lycopersicum

Ligands in cell-cell communication lists:
K4CV66: listed by PlantPhoneDB; from orthologs